Metal sequestration by antimicrobial proteins

Organism: Danio rerio
Source: Reactome R-DRE-6799990

Inferred computationally, by protein orthology, from the curated human pathway; names of forms and residue numbers follow that pathway's proteins.

References, PMID: 25160626, 25211180, 19675642, 26055725, 25160633

Part of: Antimicrobial peptides

Steps (the source gives no order):

Step 1: LCN2:2,5DHBA binds Fe3+
Equation: LCN2:2,5DHBA + Fe3+ → LCN2:2,5DHBA:Fe3+
Compartment: extracellular region
Where:
  LCN2:2,5DHBA = complex of 2.5DHBA, Homologues of LCN2
  2.5DHBA = 2,5-dihydroxybenzoic acid
  Homologues of LCN2 = any of ptgdsa(21-198), LCN2 (zgc:153704), lcn15(21-198), ptgdsb.2(21-198), ptgdsb.1(21-198)
  LCN2:2,5DHBA:Fe3+ = complex of LCN2:2,5DHBA, Fe3+
References, PMID: 15531878, 20550936, 12453412

Step 2: Lactoferrin scavenges iron ions
Equation: 2 CO3(2-) + LTF (tfa) + 2 Fe3+ → LTF:2xFe3+:2xCO3(2-)
Compartment: phagocytic vesicle lumen
Where:
  CO3(2-) = carbonate
  LTF:2xFe3+:2xCO3(2-) = complex of 2 CO3(2-), LTF (tfa), 2 Fe3+
References, PMID: 15299793

Participating genes (6): lcn15, ptgdsa, ptgdsb.1, ptgdsb.2, tfa, zgc:153704